One subsystem of AGORA2 Atopobium parvulum DSM 20469, a genome-scale metabolic model of Atopobium parvulum DSM 20469, version 2.01: 11 reactions and 2 genes.

- FADH2 + Ubiquinone-8 ⇌ FAD + Ubiquinol-8 in the cytosol. succinate dehyrdogenase (EC 1.3.99.1), no gene assigned. MetaNetX MNXR84240.
- Fumarate + Menaquinol 8 → Menaquinone 8 + Succinate in the cytosol. fumarate reductase (EC 1.3.99.1), no gene assigned. MetaNetX MNXR26704.
- FAD + Succinate ⇌ FADH2 + Fumarate in the cytosol. succinate dehydrogenase (EC 1.3.5.2), no gene assigned. MetaNetX MNXR82874.
- 2-Demethylmenaquinol 8 + Fumarate → 2-Demethylmenaquinone 8 + Succinate in the cytosol. fumarate reductase (EC 1.3.99.1), no gene assigned. MetaNetX MNXR69006.
- Ubiquinone-8 + Succinate → Fumarate + Ubiquinol-8 in the cytosol. succinate dehydrogenase (irreversible) (EC 1.3.5.2), no gene assigned. MetaNetX MNXR69008.
- Fumarate + Ubiquinol-8 → Ubiquinone-8 + Succinate in the cytosol. fumarate reductase (EC 1.3.99.1), no gene assigned.
- Fumarate + H2O ⇌ L-malate in the cytosol. Fumarase (EC 4.2.1.2), no gene assigned. Rhea 12463; KEGG R01082; MetaNetX MNXR99705.
- L-malate + NAD+ ⇌ H+ + NADH + Oxaloacetate in the cytosol. Malate Dehydrogenase (EC 1.1.1.299, 1.1.1.37), no gene assigned. Rhea 21435; KEGG R00342; MetaNetX MNXR101439.
- ITP(3-) + Oxaloacetate → CO2 + IDP(3-) + Phosphoenolpyruvate in the cytosol. ITP oxaloacetate carboxy lyase adding ITP phosphoenolpyruvate forming, irreversible, encoded by g.1956.peg.1327.
- ATP + Oxaloacetate → ADP + CO2 + Phosphoenolpyruvate in the cytosol. phosphoenolpyruvate carboxykinase (EC 4.1.1.49), no gene assigned.
- L-malate + NAD+ → CO2 + NADH + Pyruvate in the cytosol. malic enzyme (NAD) (EC 1.1.1.38), encoded by g.1956.peg.218. MetaNetX MNXR3470.

Genes: g.1956.peg.218, g.1956.peg.1327

Subsystem: Citric acid cycle